Fatty acids biosynthesis in Diaphorobacter nitroreducens SL-205

Genome GCF_002214645.1 (Betaproteobacteria); 14 of 15 orthologous groups present.

- AccA, Acetyl-CoA carboxylase alpha subunit (COG0825; EC 6.4.1.2): BA022_RS02835 (WP_011804898.1, 325 aa)
- AccB, Biotin carboxyl carrier protein (COG0511): BA022_RS18035 (WP_088888361.1, 157 aa)
- AccC, Biotin carboxylase (COG0439; EC 6.3.4.14): BA022_RS18040 (WP_011806733.1, 449 aa)
- AccD, Acetyl-CoA carboxylase beta subunit (COG0777; EC 6.4.1.2): BA022_RS00815 (WP_088886263.1, 290 aa)
- FabD, Malonyl CoA-acyl carrier protein transacylase (COG0331; EC 2.3.1.39): BA022_RS00590 (WP_088886229.1, 317 aa)
- FabH, 3-oxoacyl-[acyl-carrier-protein] synthase III (COG0332; EC 2.3.1.41;EC 2.3.1.180): BA022_RS00585 (WP_011806400.1, 325 aa)
- FabG, 3-oxoacyl-[acyl-carrier-protein] reductase (COG1028; EC 1.1.1.100): BA022_RS00595 (WP_088886230.1, 246 aa), BA022_RS00850 (WP_088886270.1, 255 aa), BA022_RS01250 (WP_011806275.1, 260 aa), BA022_RS02740 (WP_088886481.1, 252 aa), BA022_RS03245 (WP_011804965.1, 263 aa), BA022_RS03890 (WP_033474838.1, 248 aa), BA022_RS03910 (WP_033474840.1, 250 aa), BA022_RS04200 (WP_015913416.1, 245 aa), BA022_RS04920 (WP_088888516.1, 265 aa), BA022_RS05185 (WP_088886771.1, 337 aa), BA022_RS05585 (WP_088886824.1, 260 aa), BA022_RS07480 (WP_088888552.1, 303 aa), BA022_RS12705 (WP_088887720.1, 261 aa), BA022_RS13965 (WP_088887843.1, 248 aa), BA022_RS14105 (WP_088887859.1, 257 aa), BA022_RS14380 (WP_088887904.1, 269 aa), BA022_RS14575 (WP_088887930.1, 305 aa), BA022_RS14635 (WP_088887940.1, 268 aa), BA022_RS14650 (WP_088887943.1, 255 aa), BA022_RS16060 (WP_088888115.1, 253 aa)
- FabA, 3-hydroxymyristoyl/3-hydroxydecanoyl-[acyl carrier protein] dehydratase (COG0764; EC 4.2.1.59): BA022_RS07815 (WP_011805769.1, 146 aa), BA022_RS12540 (WP_012655566.1, 174 aa)
- FabI, Enoyl-[acyl-carrier-protein] reductase (COG0623; EC 1.3.1.9): BA022_RS04080 (WP_015913435.1, 266 aa)
- FabB, 3-oxoacyl-[acyl-carrier-protein] synthase (COG0304; EC 2.3.1.41): BA022_RS00605 (WP_088886231.1, 414 aa), BA022_RS07165 (WP_088887021.1, 427 aa), BA022_RS12535 (WP_011803985.1, 407 aa)
- PaaJ, Acetyl-CoA acetyltransferase (COG0183; EC 2.3.1.9): BA022_RS03195 (WP_011804956.1, 391 aa), BA022_RS03895 (WP_033474839.1, 393 aa), BA022_RS05590 (WP_011805180.1, 394 aa), BA022_RS05845 (WP_088886856.1, 392 aa), BA022_RS06495 (WP_088886945.1, 389 aa), BA022_RS12325 (WP_011804049.1, 398 aa), BA022_RS14530 (WP_047350168.1, 402 aa), BA022_RS14555 (WP_011803593.1, 402 aa), BA022_RS14655 (WP_088887944.1, 392 aa), BA022_RS15070 (WP_088887991.1, 395 aa), BA022_RS16085 (WP_088888120.1, 383 aa), BA022_RS17490 (WP_088888289.1, 396 aa), BA022_RS17680 (WP_011806829.1, 399 aa), BA022_RS18370 (WP_015914173.1, 403 aa)
- FadB, 3-hydroxyacyl-CoA dehydrogenase (COG1250; EC 1.1.1.35): BA022_RS03190 (WP_088886538.1, 699 aa), BA022_RS03620 (WP_088886591.1, 506 aa), BA022_RS03930 (WP_033474845.1, 284 aa), BA022_RS04015 (WP_033474862.1, 288 aa), BA022_RS12330 (WP_088887666.1, 800 aa), BA022_RS12860 (WP_088887740.1, 282 aa), BA022_RS17675 (WP_088888317.1, 705 aa)
- CaiD, Enoyl-CoA hydratase/carnithine racemase (COG1024; EC 4.2.1.17;EC 4.2.1.149): BA022_RS02230 (WP_011805968.1, 272 aa), BA022_RS03190 (WP_088886538.1, 699 aa), BA022_RS03615 (WP_088886590.1, 255 aa), BA022_RS05765 (WP_015913244.1, 280 aa), BA022_RS07715 (WP_088887078.1, 363 aa), BA022_RS10050 (WP_041838800.1, 275 aa), BA022_RS12305 (WP_012655597.1, 258 aa), BA022_RS12330 (WP_088887666.1, 800 aa), BA022_RS14565 (WP_088887928.1, 264 aa), BA022_RS14630 (WP_088887939.1, 264 aa), BA022_RS14645 (WP_088887942.1, 254 aa), BA022_RS14850 (WP_088887963.1, 262 aa), BA022_RS17565 (WP_088888301.1, 260 aa), BA022_RS17675 (WP_088888317.1, 705 aa), BA022_RS17695 (WP_088888320.1, 276 aa), BA022_RS18120 (WP_088888372.1, 259 aa)
- CaiA, Acyl-CoA dehydrogenase (COG1960; EC 1.3.99.-): BA022_RS00065 (WP_088886165.1, 371 aa), BA022_RS00070 (WP_015914057.1, 393 aa), BA022_RS01705 (WP_047350724.1, 398 aa), BA022_RS02250 (WP_011805964.1, 596 aa), BA022_RS03205 (WP_088886540.1, 619 aa), BA022_RS03600 (WP_015913454.1, 424 aa), BA022_RS05210 (WP_088886776.1, 388 aa), BA022_RS12340 (WP_012655593.1, 598 aa), BA022_RS14110 (WP_088888626.1, 396 aa), BA022_RS14525 (WP_088887924.1, 385 aa), BA022_RS14585 (WP_005799452.1, 386 aa), BA022_RS14665 (WP_088887946.1, 380 aa), BA022_RS14765 (WP_088887958.1, 551 aa), BA022_RS14855 (WP_088887964.1, 343 aa), BA022_RS14860 (WP_088887965.1, 385 aa), BA022_RS17475 (WP_088888287.1, 396 aa), BA022_RS17500 (WP_088888291.1, 376 aa), BA022_RS17685 (WP_088888318.1, 399 aa), BA022_RS17690 (WP_088888319.1, 376 aa)
Not found in this genome: AcpP (COG0236)
